AMP biosynthesis via salvage pathway in Syntrophaceticus schinkii

Class: Purine metabolism. Proteins placed by automatic annotation (unreviewed entries).

Sub-pathway: AMP from ADP
Step 1 of 1: adenylate kinase (EC 2.7.4.3). Genes: adk (SSCH_740038, A0A0B7MPN1)
  AMP + ATP = 2 ADP [RHEA:12973]
